Cellular respiration > oxidative phosphorylation > NADH dehydrogenase complex > non-core modules > alpha subcomplex > component NDUFA5
Digitaria exilis, MapMan bin assignment (PLAZA 5.0)

Identifier: 2.4.1.4.1.4
Parent bin: Cellular respiration > oxidative phosphorylation > NADH dehydrogenase complex > non-core modules > alpha subcomplex

Genes assigned to this bin (3):
- Dexi9B01G0036430
- Dexi9A01G0037570
- Dexi9B01G0036420
